Organism: Selaginella moellendorffii
Source: MapMan bin assignment (PLAZA 5.0)

Genes assigned to this bin (1):
- SMO356G0070

MapMan bin: Coenzyme metabolism > biotin biosynthesis > biotin:protein ligase
Identifier: 7.6.4
Parent bin: Coenzyme metabolism > biotin biosynthesis
